Pentose phosphate pathway in Sphingomonas leidyi

Class: Carbohydrate degradation. Proteins placed by automatic annotation (unreviewed entries).

Sub-pathway: D-glyceraldehyde 3-phosphate and beta-D-fructose 6-phosphate from D-ribose 5-phosphate and D-xylulose 5-phosphate (non-oxidative stage)
Step 2 of 3: transaldolase (EC 2.2.1.2). Genes: tal (FHR20_001990, A0A7X5UZC4)
  D-sedoheptulose 7-phosphate + D-glyceraldehyde 3-phosphate = D-erythrose 4-phosphate + beta-D-fructose 6-phosphate [RHEA:17053]

Sub-pathway: D-ribulose 5-phosphate from D-glucose 6-phosphate (oxidative stage)
Step 1 of 3: glucose-6-phosphate dehydrogenase (NADP(+)) (EC 1.1.1.49); glucose-6-phosphate dehydrogenase [NAD(P)(+)] (EC 1.1.1.363). Genes: zwf (FHR20_001278, A0A7X5ZUQ9)
  D-glucose 6-phosphate + NADP(+) = 6-phospho-D-glucono-1,5-lactone + NADPH + H(+) [RHEA:15841]
Step 2 of 3: 6-phosphogluconolactonase (EC 3.1.1.31). Genes: pgl (FHR20_001277, A0A7X5ZUR4)
  6-phospho-D-glucono-1,5-lactone + H2O = 6-phospho-D-gluconate + H(+) [RHEA:12556]
